Lipid metabolism > fatty acid biosynthesis > acetyl-CoA generation > plastidial pyruvate kinase
Pisum sativum, MapMan bin assignment (PLAZA 5.0)

Identifier: 5.1.2.1
Parent bin: Lipid metabolism > fatty acid biosynthesis > acetyl-CoA generation

Genes assigned to this bin (4):
Psat6g113960, Psat6g194760, Psat2g173720, Psat1g096960
